2-deoxy-D-ribose 1-phosphate degradation in Lentilactobacillus kefiri

Class: Carbohydrate degradation. Proteins placed by automatic annotation (unreviewed entries).

Sub-pathway: D-glyceraldehyde 3-phosphate and acetaldehyde from 2-deoxy-alpha-D-ribose 1-phosphate
Step 2 of 2: deoxyribose-phosphate aldolase (EC 4.1.2.4). Genes: deoC (LKE01_05310, A0A511DS86)
  2-deoxy-D-ribose 5-phosphate = D-glyceraldehyde 3-phosphate + acetaldehyde [RHEA:12821]
